Organism: Nyctiprogne leucopyga. Proteins placed by automatic annotation (unreviewed entries).

Member: palmitoyl-CoA hydrolase (EC 3.1.2.2). Genes: Acot11 (NYCLEU_R13314, A0A7L4CBR5)
  hexadecanoyl-CoA + H2O = hexadecanoate + CoA + H(+) [RHEA:16645]
  tetradecanoyl-CoA + H2O = tetradecanoate + CoA + H(+) [RHEA:40119]
  dodecanoyl-CoA + H2O = dodecanoate + CoA + H(+) [RHEA:30135]
  butanoyl-CoA + H2O = butanoate + CoA + H(+) [RHEA:40111]
Other members. Genes: Tmem189 (NYCLEU_R11893, A0A7L4BW46)

Pathway: fatty acid metabolism (lipid metabolism) in Nyctiprogne leucopyga.
